Pathway: Oxidative phosphorylation - Tenacibaculum polynesiense
KEGG pathway tpoy00190
Organism: Tenacibaculum polynesiense (Prokaryotes > Bacteria > Bacteroidota > Tenacibaculum)
Projected from a reference pathway through KEGG orthologs, so not all of it need apply to this organism.
Only part of this genome's gene assignments is listed here.
Class: Metabolism > Energy metabolism

Reactions
- Succinate + Quinone => Fumarate + Hydroquinone. Quinone + Succinate <=> Hydroquinone + Fumarate (R02164, EC 1.3.5.1). Catalysed by succinate dehydrogenase flavoprotein subunit: T19A14A_0158; succinate dehydrogenase cytochrome b subunit: T19A14A_0159.

Other genes on the map
- atpA (T19A14A_0229): F-type H+/Na+-transporting ATPase subunit alpha [K02111; EC 7.1.2.2, 7.2.2.1]
- atpD (T19A14A_0452): F-type H+/Na+-transporting ATPase subunit beta [K02112; EC 7.1.2.2, 7.2.2.1]
- atpH (T19A14A_0230): F-type H+-transporting ATPase subunit delta [K02113]
- atpG (T19A14A_0228): F-type H+-transporting ATPase subunit gamma [K02115]
- ctaB (T19A14A_0305): heme o synthase [K02257; EC 2.5.1.141]
- coxN (T19A14A_3499): cytochrome c oxidase subunit I [K02274; EC 7.1.1.9]

Modules complete in this genome
- Cytochrome c oxidase, prokaryotes (M00155)
- F-type ATPase, prokaryotes and chloroplasts (M00157)
